L-leucine biosynthesis in Fontimonas thermophila

Class: Amino-acid biosynthesis. Proteins placed by automatic annotation (unreviewed entries).

Sub-pathway: L-leucine from 3-methyl-2-oxobutanoate
Step 1 of 4: 2-isopropylmalate synthase (EC 2.3.3.13). Genes: leuA (SAMN04488120_104149, A0A1I2IV00)
  3-methyl-2-oxobutanoate + acetyl-CoA + H2O = (2S)-2-isopropylmalate + CoA + H(+) [RHEA:21524]
Step 2 of 4: 3-isopropylmalate dehydratase (EC 4.2.1.33). Genes: leuC (SAMN04488120_10293, A0A1I2HP65), leuD (SAMN04488120_10294, A0A1I2HP84)
  (2R,3S)-3-isopropylmalate = (2S)-2-isopropylmalate [RHEA:32287]
Step 3 of 4: 3-isopropylmalate dehydrogenase (EC 1.1.1.85). Genes: leuB (SAMN04488120_10295, A0A1I2HP07)
  (2R,3S)-3-isopropylmalate + NAD(+) = 4-methyl-2-oxopentanoate + CO2 + NADH [RHEA:32271]
Step 4 of 4: branched-chain-amino-acid transaminase (EC 2.6.1.42). Genes: ilvE (SAMN04488120_10581, A0A1I2J549)
  L-isoleucine + 2-oxoglutarate = (S)-3-methyl-2-oxopentanoate + L-glutamate [RHEA:24801]
  L-valine + 2-oxoglutarate = 3-methyl-2-oxobutanoate + L-glutamate [RHEA:24813]
  L-leucine + 2-oxoglutarate = 4-methyl-2-oxopentanoate + L-glutamate [RHEA:18321]
